# Protein modification > phosphorylation > STE protein kinase superfamily > protein kinase (MAP4K)

Organism: Quercus lobata
Source: MapMan bin assignment (PLAZA 5.0)

Genes assigned to this bin (4):
LOC115974037, LOC115975196, LOC115976649, QL05p081629

Identifier: 18.4.2.3
Parent bin: Protein modification > phosphorylation > STE protein kinase superfamily
